A KEGG organism pathway
Organism: Neisseria cinerea (Prokaryotes > Bacteria > Betaproteobacteria > Neisseria)
Genes are placed on KEGG's reference pathway by orthology. The organism may not use every step.

Genes:
* mutS (NCTC10294_01561): DNA mismatch repair protein [K03555]
* mutL (NCTC10294_00494): DNA mismatch repair protein [K03572]
* uvrD (NCTC10294_01434): UvrD [K03657; EC 5.6.2.4]
* xseA (NCTC10294_00590): exodeoxyribonuclease VII large subunit [K03601; EC 3.1.11.6]
* xseB (NCTC10294_01513): exodeoxyribonuclease VII small subunit [K03602; EC 3.1.11.6]
* recJ (NCTC10294_00474): RecJ [K07462; EC 3.1.-.-]
* ssb (NCTC10294_00952): single-stranded DNA binding protein [K03111]
* dnaE (NCTC10294_00127): DNA polymerase III subunit alpha [K02337; EC 2.7.7.7]
* dnaN (NCTC10294_00002): DNA polymerase III subunit beta [K02338; EC 2.7.7.7]
* dnaX_2 (NCTC10294_00493): DNA polymerase III subunits gamma and tau [K02343; EC 2.7.7.7]
* holA (NCTC10294_00350): DNA polymerase III subunit delta [K02340; EC 2.7.7.7]
* dnaX_1 (NCTC10294_00409): DNA polymerase III subunit delta' [K02341; EC 2.7.7.7]
* dnaQ (NCTC10294_00991): DNA polymerase III subunit epsilon [K02342; EC 2.7.7.7]
* polC (NCTC10294_00484): DNA polymerase III subunit [K02342; EC 2.7.7.7]
* holC (NCTC10294_01033): DNA polymerase III subunit chi [K02339; EC 2.7.7.7]
* ligA_1 (NCTC10294_00297): DNA ligase [K01972; EC 6.5.1.2]

This pathway is Mismatch repair - Neisseria cinerea.
KEGG pathway ncz03430
Class: Genetic Information Processing > Replication and repair

DNA mismatch repair (MMR) is a highly conserved biological pathway that plays a key role in maintaining genomic stability. MMR corrects DNA mismatches generated during DNA replication, thereby preventing mutations from becoming permanent in dividing cells. MMR also suppresses homologous recombination and was recently shown to play a role in DNA damage signaling. Defects in MMR are associated with genome-wide instability, predisposition to certain types of cancer including HNPCC, resistance to certain chemotherapeutic agents, and abnormalities in meiosis and sterility in mammalian systems. The Escherichia coli MMR pathway has been extensively studied and is well characterized. In E. coli, the mismatch-activated MutS-MutL-ATP complex licenses MutH to incise the nearest unmethylated GATC sequence. UvrD and an exonuclease generate a gap. This gap is filled by pol III and DNA ligase. The GATC sites are then methylated by Dam. Several human MMR proteins have been identified based on their homology to E. coli MMR proteins. These include human homologs of MutS and MutL. Although E. coli MutS and MutL proteins are homodimers, human MutS and MutL homologs are heterodimers. The role of hemimethylated dGATC sites as a signal for strand discrimination is not conserved from E. coli to human. Human MMR is presumed to be nick-directed in vivo, and is thought to discriminate daughter and template strands using a strand-specific nick.
